Organism: Pseudarthrobacter phenanthrenivorans Sphe3. Proteins placed by automatic annotation (unreviewed entries).

Other members. Genes: pup (Asphe3_19000, F0M1B6), prcB (Asphe3_19010, F0M1B7), prcA (Asphe3_19020, F0M1B8), pafA (Asphe3_19030, F0M1B9)

Pathway: proteasomal Pup-dependent pathway (protein degradation) in Pseudarthrobacter phenanthrenivorans Sphe3.
